Arginine biosynthesis in Limnoraphis sp. WC205

Genome GCA_022184905.1 (Cyanobacteriota); 10 of 12 orthologous groups present.

- ArgA, N-acetylglutamate synthase (COG1246; EC 2.3.1.1): KA714_11370 (MCG5058571.1, 171 aa), KA714_18205 (MCG5059858.1, 165 aa), KA714_18575 (MCG5059930.1, 162 aa)
  L-glutamate + acetyl-CoA = N-acetyl-L-glutamate + CoA + H(+)
- ArgJ, Glutamate N-acetyltransferase (ornithine transacetylase) (COG1364; EC 2.3.1.1;EC 2.3.1.35): KA714_11130 (MCG5058529.1, 413 aa)
  L-glutamate + acetyl-CoA = N-acetyl-L-glutamate + CoA + H(+); N(2)-acetyl-L-ornithine + L-glutamate = N-acetyl-L-glutamate + L-ornithine
- ArgB, N-acetylglutamate kinase (COG0548; EC 2.7.2.8): KA714_16255 (MCG5059483.1, 297 aa)
  N-acetyl-L-glutamate + ATP = N-acetyl-L-glutamyl 5-phosphate + ADP
- ArgC, N-acetyl-gamma-glutamylphosphate reductase (COG0002; EC 1.2.1.38): KA714_06510 (MCG5057654.1, 353 aa)
  N-acetyl-L-glutamate 5-semialdehyde + phosphate + NADP(+) = N-acetyl-L-glutamyl 5-phosphate + NADPH + H(+)
- ArgD, Acetylornithine aminotransferase (COG4992; EC 2.6.1.11;EC 2.6.1.17): KA714_07095 (MCG5057767.1, 423 aa)
  N(2)-acetyl-L-ornithine + 2-oxoglutarate = N-acetyl-L-glutamate 5-semialdehyde + L-glutamate; N-succinyl-(2S,6S)-2,6-diaminopimelate + 2-oxoglutarate = (S)-2-succinylamino-6-oxoheptanedioate + L-glutamate
- CarA, Carbamoylphosphate synthase small subunit (COG0505; EC 6.3.5.5): KA714_16090 (MCG5059452.1, 384 aa)
  hydrogencarbonate + L-glutamine + 2 ATP + H2O = carbamoyl phosphate + L-glutamate + 2 ADP + phosphate + 2 H(+)
- CarB, Carbamoylphosphate synthase large subunit (COG0458; EC 6.3.5.5): KA714_14720 (MCG5059191.1, 1079 aa)
  hydrogencarbonate + L-glutamine + 2 ATP + H2O = carbamoyl phosphate + L-glutamate + 2 ADP + phosphate + 2 H(+)
- ArgF, Ornithine carbamoyltransferase (COG0078; EC 2.1.3.3): KA714_28690 (MCG5061834.1, 305 aa)
  carbamoyl phosphate + L-ornithine = L-citrulline + phosphate + H(+)
- ArgG, Argininosuccinate synthase (COG0137; EC 6.3.4.5): KA714_00810 (MCG5056588.1, 400 aa)
  L-citrulline + L-aspartate + ATP = 2-(N(omega)-L-arginino)succinate + AMP + diphosphate + H(+)
- ArgH, Argininosuccinate lyase (COG0165; EC 4.3.2.1): KA714_03285 (MCG5057041.1, 464 aa)
  2-(N(omega)-L-arginino)succinate = fumarate + L-arginine
Not found in this genome: ArgD (COG0160), ArgE (COG0624)
